Carbohydrate-active enzymes of one genome, by CAZy family (locus or protein name [GenBank protein]).
Glycoside Hydrolases (GH) in 26 proteins; GlycosylTransferases (GT) in 37 proteins; Carbohydrate Esterases (CE) in 4 proteins; Carbohydrate-Binding Modules (CBM) in 6 proteins

GH2
  C0679_15450 [QAA26846.1]
GH4
  C0679_12415 [QAA26317.1]
GH13
  C0679_08105 [QAA25569.1]
  C0679_04165 [QAA24851.1]
  C0679_11245 [QAA26129.1]
  C0679_03530 [QAA24741.1]
  C0679_03650 [QAA24765.1]
  C0679_04865 (TreC) [QAA24978.1]
  C0679_12555 [QAA27062.1]
GH23
  C0679_05650 [QAA25120.1]
  C0679_05810 [QAA25148.1]
GH25
  C0679_07150 (fragment) [QAA25398.1]
  C0679_02360 [QAA24535.1]
GH32
  C0679_02055 [QAA24478.1]
  C0679_02545 [QAA24564.1]
  C0679_03210 [QAA24685.1]
GH36
  C0679_14760 [QAA26721.1]
GH65
  C0679_11215 [QAA26123.1]
  C0679_15420 [QAA26841.1]
GH68
  C0679_02050 [QAA26909.1]
GH73
  C0679_13940 [QAA26574.1]
GH92
  C0679_11990 [QAA26240.1]
GH170
  C0679_11060 [QAA26098.1]
GT2
  C0679_02160 [QAA24497.1]
  C0679_10210 [QAA25942.1]
  C0679_02325 [QAA24528.1]
  C0679_02460 [QAA24553.1]
  C0679_02380 [QAA24539.1]
  C0679_02440 [QAA24549.1]
  C0679_04615 [QAA24935.1]
  C0679_02375 [QAA24538.1]
  C0679_03370 [QAA26930.1]
  C0679_09320 [QAA27015.1]
  C0679_05920 [QAA26968.1]
GT4
  C0679_04625 [QAA24937.1]
  C0679_02340 [QAA24531.1]
  C0679_02390 [QAA24541.1]
  C0679_04275 [QAA24869.1]
  C0679_04620 [QAA24936.1]
  C0679_02435 [QAA24548.1]
  C0679_15155 [QAA26792.1]
  C0679_03320 [QAA24705.1]
  C0679_03375 [QAA24714.1]
  C0679_03340 [QAA24709.1]
  C0679_13230 [QAA26455.1]
GT5
  C0679_08125 [QAA25573.1]
GT26
  C0679_04440 [QAA24901.1]
GT28
  C0679_00190 [QAA24165.1]
  C0679_12625 [QAA26351.1]
  C0679_14965 [QAA26757.1]
GT32
  C0679_02330 [QAA24529.1]
  C0679_02450 [QAA24551.1]
GT35
  C0679_08110 [QAA25570.1]
GT51
  C0679_14345 [QAA26648.1]
  C0679_05460 [QAA25084.1]
GT113
  C0679_02345 [QAA24532.1]
GT119
  C0679_06305 [QAA25238.1]
  C0679_06160 [QAA26974.1]
  C0679_05840 [QAA25153.1]
GT122
  C0679_02445 [QAA24550.1]
CE4
  C0679_00885 (fragment) [QAA24286.1]
  C0679_11835 (PdaA) [QAA27052.1]
CE9
  C0679_07425 (NagA) [QAA25444.1]
  C0679_02730 (NagA) [QAA24595.1]
CBM34+GH13
  C0679_11240 [QAA26128.1]
CBM48+GH13
  C0679_08130 [QAA25574.1]
CBM50
  C0679_10020 [QAA25909.1]
CBM50+CBM50
  C0679_01580 [QAA24397.1]
CBM50+CBM50+CBM50
  C0679_14730 [QAA26715.1]
CBM50+CBM50+GH18
  C0679_14560 [QAA26688.1]

Together, these records describe Sporolactobacillus terrae DRG1.